Pathway: Glycerolipid metabolism - Serinus canaria (common canary)
KEGG pathway scan00561
Organism: Serinus canaria (common canary) (Eukaryotes > Animals > Birds > Passeriformes)
Derived from the reference map by orthology, which does not show that the pathway is active here.
Class: Metabolism > Lipid metabolism

Triacylglycerol biosynthesis (module M00089, complete in this genome):
1. sn-Glycerol 3-phosphate => 1-Acyl-sn-glycerol 3-phosphate. sn-Glycerol 3-phosphate + Acyl-CoA <=> 1-Acyl-sn-glycerol 3-phosphate + CoA (R00851, EC 2.3.1.15). Catalysed by glycerol-3-phosphate O-acyltransferase 1/2: GPAM (103813825), GPAT2 (108963187); glycerol-3-phosphate O-acyltransferase 3/4: GPAT4 (103822684), 103826085, 103826086.
2. 1-Acyl-sn-glycerol 3-phosphate => Phosphatidate. Phosphatidate + CoA <=> 1-Acyl-sn-glycerol 3-phosphate + Acyl-CoA (R02241, EC 2.3.1.51). Catalysed by lysophosphatidate acyltransferase: AGPAT2 (103818954), 103820037, 103821673; lysocardiolipin and lysophospholipid acyltransferase: LCLAT1 (103821321); lysophospholipid acyltransferase 1/2: MBOAT1 (103819430), MBOAT2 (103822898); lysophosphatidic acid acyltransferase / lysophosphatidylinositol acyltransferase: AGPAT3 (103815759), AGPAT4 (103817373); lysophosphatidiate acyltransferase: AGPAT5 (103820129).
3. Phosphatidate => 1,2-Diacyl-sn-glycerol. Phosphatidate + H2O <=> 1,2-Diacyl-sn-glycerol + Orthophosphate (R02239, EC 3.1.3.4). Catalysed by phospholipid phosphatase: PLPP3 (103815204), PLPP1 (103821097), PLPP2 (103821938); phosphatidate phosphatase LPIN: LPIN3 (103818791), LPIN1 (103820625), LPIN2 (103826873); diacylglycerol diphosphate phosphatase / phosphatidate phosphatase: PLPP4 (103813786), PLPP5 (103822696).
4. 1,2-Diacyl-sn-glycerol => Triacylglycerol. Triacylglycerol + CoA <=> 1,2-Diacyl-sn-glycerol + Acyl-CoA (R02251, EC 2.3.1.20). Catalysed by diacylglycerol O-acyltransferase 2: 103816429, DGAT2 (103823769).

Acylglycerol degradation (module M00098, complete in this genome):
1. Triacylglycerol => 1,2-Diacyl-sn-glycerol. Triacylglycerol + H2O <=> 1,2-Diacyl-sn-glycerol + Fatty acid (R02250, EC 3.1.1.3). Catalysed by bile salt-stimulated lipase: CEL (103818976); pancreatic triacylglycerol lipase: 103813806, 103825230; pancreatic lipase-related protein 2: 103814121; pancreatic lipase-related protein 3: 103814120; patatin-like phospholipase domain-containing protein 2: 103819680, PNPLA2 (103824075); hepatic triacylglycerol lipase: LIPC (103816175); endothelial lipase: LIPG (103820635).
2. 1,2-Diacyl-sn-glycerol => 1-Acylglycerol. 1,2-Diacyl-sn-glycerol + H2O <=> 1-Acylglycerol + Fatty acid (R02687, EC 3.1.1.3). Catalysed by bile salt-stimulated lipase: CEL; pancreatic triacylglycerol lipase: 103813806, 103825230; pancreatic lipase-related protein 2: 103814121; pancreatic lipase-related protein 3: 103814120; patatin-like phospholipase domain-containing protein 2: 103819680, PNPLA2; hepatic triacylglycerol lipase: LIPC; endothelial lipase: LIPG.
3. 1-Acylglycerol => Glycerol. 1-Acylglycerol + H2O <=> Glycerol + Fatty acid (R01351, EC 3.1.1.23). Catalysed by acylglycerol lipase: MGLL (103817024).

Further reactions:
Glycerol => sn-Glycerol 3-phosphate. ATP + Glycerol <=> ADP + sn-Glycerol 3-phosphate (R00847, EC 2.7.1.30). Catalysed by glycerol kinase: GK (103815903).
1-Acylglycerol => 1-Acyl-sn-glycerol 3-phosphate. ATP + 1-Acylglycerol <=> ADP + 1-Acyl-sn-glycerol 3-phosphate (R02757, EC 2.7.1.94). Catalysed by acylglycerol kinase: AGK (103819699).
1-Acylglycerol => 1,2-Diacyl-sn-glycerol. Acyl-CoA + 1-Acylglycerol <=> CoA + 1,2-Diacyl-sn-glycerol (R03755, EC 2.3.1.22). Catalysed by 2-acylglycerol O-acyltransferase 2: MOGAT2 (103823760); 2-acylglycerol O-acyltransferase 1: MOGAT1 (103815447).
1,2-Diacyl-sn-glycerol => Phosphatidate. ATP + 1,2-Diacyl-sn-glycerol <=> ADP + Phosphatidate (R02240, EC 2.7.1.107). Catalysed by diacylglycerol kinase (ATP): DGKB (103812852), DGKD (103815457), 103815508, 103816296, DGKI (103819619), DGKE (103819799), DGKQ (103821257), DGKZ (103826994), DGKH (103827432).
Digalactosyl-diacylglycerol => 1,2-Diacyl-3-beta-D-galactosyl-sn-glycerol. Digalactosyl-diacylglycerol + H2O <=> 1,2-Diacyl-3-beta-D-galactosyl-sn-glycerol + D-Galactose (R04470, EC 3.2.1.22). Catalysed by alpha-galactosidase: GLA (103824263).
Triacylglycerol => Fatty acid + 1,2-Diacyl-sn-glycerol. Glycerol + Fatty acid <=> Triacylglycerol (R01350, EC 3.1.1.34). Catalysed by lipoprotein lipase: LPL (103821279).
1-Acylglycerol => 1,2-Diacyl-sn-glycerol. 2,3-Dehydroacyl-CoA + 1-Acylglycerol <=> CoA + 1,2-Diacyl-sn-glycerol (R03756, EC 2.3.1.22). Catalysed by 2-acylglycerol O-acyltransferase 2: MOGAT2; 2-acylglycerol O-acyltransferase 1: MOGAT1.
Glycerone => Glycerone phosphate. ATP + Glycerone <=> ADP + Glycerone phosphate (R01011, EC 2.7.1.29). Catalysed by triose/dihydroxyacetone kinase / FAD-AMP lyase (cyclizing): TKFC (103822267).
Glycerol <=> D-Glyceraldehyde. Glycerol + NAD+ <=> D-Glyceraldehyde + NADH + H+ (R01036, EC 1.1.1.21). Catalysed by aldehyde reductase: 103820473, 103820474, 103820475, 103820479, 103820526.
D-Glyceraldehyde <=> D-Glycerate. D-Glyceraldehyde + NAD+ + H2O <=> D-Glycerate + NADH + H+ (R01752, EC 1.2.1.3). Catalysed by aldehyde dehydrogenase (NAD+): ALDH2 (103818306), 103820318, 103825293; aldehyde dehydrogenase family 9 member A1: ALDH9A1 (103823370); aldehyde dehydrogenase family 7 member A1: ALDH7A1 (103821480).
D-Glycerate => 2-Phospho-D-glycerate. D-Glycerate + ATP <=> 2-Phospho-D-glycerate + ADP (R08572, EC 2.7.1.165). Catalysed by glycerate 2-kinase: GLYCTK (103824276).
Glycerol <=> D-Glyceraldehyde. Glycerol + NADP+ <=> D-Glyceraldehyde + NADPH + H+ (R01041, EC 1.1.1.2, 1.1.1.21). Catalysed by alcohol dehydrogenase (NADP+): AKR1A1 (103814983); aldehyde reductase: 103820473, 103820474, 103820475, 103820479, 103820526.

Compounds on the reference map, across all species:
UDP-glucose; Acyl-CoA; sn-Glycerol 3-phosphate; D-Glucose 1-phosphate; Glycerone phosphate; Glycerol; Fatty acid; Acyl-[acyl-carrier protein]; Glycerone; 3-Phospho-D-glycerate; D-Glycerate; Phosphatidate; Triacylglycerol; D-Glyceraldehyde; 2-Phospho-D-glycerate; 1,2-Diacyl-sn-glycerol; 1-Acyl-sn-glycerol 3-phosphate; 3-Hydroxypropanal; 1-Acylglycerol; Acyl phosphate; Propane-1,3-diol; 1,2-Diacyl-3-beta-D-galactosyl-sn-glycerol; 3-D-Glucosyl-1,2-diacylglycerol; 2-Acyl-3-O-(beta-D-galactosyl)-sn-glycerol; 1,2-Diacyl-3-[3-(alpha-D-N-acetylneuraminyl)-beta-D-galactosyl]-sn-glycerol; 3-beta-D-Galactosyl-sn-glycerol; Digalactosyl-diacylglycerol; Acyl1-monogalactosyl-diacylglycerol; Diglucosyldiacylglycerol; Glycerophosphoglycoglycerolipid; Lipoteichoic acid; 1,2-Diacyl-3-alpha-D-glucosyl-sn-glycerol; alpha-Kojibiosyldiacylglycerol; UDP-6-sulfoquinovose; Sulfoquinovosyldiacylglycerol; Glycerophosphoglycoglycerolipid; Lipoteichoic acid; 1,2-Diacyl-3-O-[beta-D-galactosyl-(1->6)-beta-D-galactosyl]-sn-glycerol

Modules complete in this genome:
Acylglycerol degradation (M00098)
Triacylglycerol biosynthesis (M00089)

Related pathways:
Glycolysis / Gluconeogenesis; Fatty acid degradation; Glycerophospholipid metabolism
